GMP biosynthesis in Haloterrigena turkmenica DSM 5511

Class: Purine metabolism. Proteins placed by automatic annotation (unreviewed entries).

Sub-pathway: GMP from XMP (L-Gln route)
Step 1 of 1: GMP synthase (glutamine-hydrolyzing) (EC 6.3.5.2). Genes: guaAA (Htur_1489, D2RQP4), guaAB (Htur_0761, D2RX45)
  XMP + L-glutamine + ATP + H2O = GMP + L-glutamate + AMP + diphosphate + 2 H(+) [RHEA:11680]
